MapMan bin: RNA processing > pre-mRNA splicing > spliceosome-associated non-snRNP MOS4-associated complex (MAC) > associated components > component MAC7
Species: Beta vulgaris
Database: MapMan bin assignment (PLAZA 5.0)
Identifier: 16.2.5.2.3
Parent bin: RNA processing > pre-mRNA splicing > spliceosome-associated non-snRNP MOS4-associated complex (MAC) > associated components

Genes assigned to this bin (1):
- EL10Ac2g02849
